Regulon: Zpz_sc02744.1.g00030.1.am.mk targets
Species: Zoysia pacifica
Database: PlantRegMap
Method: promoter motif matches that lie in conserved elements or pass the FunTFBS conservation filter

Targets with a functional binding site (FunTFBS) (79):
Zpz_sc00002.1.g01440.1.am.mk, Zpz_sc00020.1.g00510.1.am.mk, Zpz_sc00030.1.g00370.1.sm.mk, Zpz_sc00030.1.g01010.1.am.mk, Zpz_sc00031.1.g00320.1.sm.mk, Zpz_sc00034.1.g00810.1.am.mk, Zpz_sc00035.1.g00370.1.sm.mkhc, Zpz_sc00045.1.g00270.1.am.mk, Zpz_sc00045.1.g00740.1.am.mk, Zpz_sc00057.1.g00140.1.am.mk, Zpz_sc00061.1.g00050.1.am.mk, Zpz_sc00120.1.g00530.1.sm.mk, Zpz_sc00134.1.g00090.1.am.mk, Zpz_sc00139.1.g00270.1.am.mk, Zpz_sc00142.1.g00090.1.am.mk, Zpz_sc00193.1.g00040.1.am.mk, Zpz_sc00277.1.g00100.1.sm.mkhc, Zpz_sc00300.1.g00290.1.am.mk, Zpz_sc00300.1.g00300.1.am.mk, Zpz_sc00341.1.g00220.1.sm.mk, Zpz_sc00350.1.g00280.1.sm.mkhc, Zpz_sc00363.1.g00400.1.am.mkhc, Zpz_sc00431.1.g00050.1.am.mk, Zpz_sc00476.1.g00390.1.am.mk, Zpz_sc00504.1.g00020.1.sm.mkhc,
Zpz_sc00524.1.g00020.1.am.mk, Zpz_sc00546.1.g00140.1.am.mk, Zpz_sc00550.1.g00050.1.sm.mkhc, Zpz_sc00556.1.g00060.1.sm.mk, Zpz_sc00576.1.g00040.1.sm.mkhc, Zpz_sc00644.1.g00080.1.am.mk, Zpz_sc00665.1.g00150.1.sm.mk, Zpz_sc00692.1.g00060.1.am.mkhc, Zpz_sc00802.1.g00200.1.am.mk, Zpz_sc00805.1.g00010.1.sm.mk, Zpz_sc00821.1.g00090.1.am.mk, Zpz_sc00835.1.g00310.1.am.mk, Zpz_sc00915.1.g00180.1.sm.mkhc, Zpz_sc00944.1.g00060.1.sm.mkhc, Zpz_sc00944.1.g00070.1.sm.mk, Zpz_sc01012.1.g00090.1.sm.mk, Zpz_sc01031.1.g00010.1.sm.mkhc, Zpz_sc01049.1.g00080.1.am.mk, Zpz_sc01069.1.g00020.1.am.mk, Zpz_sc01069.1.g00030.1.am.mk, Zpz_sc01084.1.g00180.1.am.mk, Zpz_sc01094.1.g00110.1.sm.mk, Zpz_sc01187.1.g00050.1.am.mk, Zpz_sc01203.1.g00010.1.am.mk, Zpz_sc01236.1.g00060.1.am.mk,
Zpz_sc01263.1.g00150.1.am.mk, Zpz_sc01553.1.g00050.1.sm.mkhc, Zpz_sc01553.1.g00060.1.sm.mk, Zpz_sc01595.1.g00080.1.am.mk, Zpz_sc01811.1.g00140.1.am.mk, Zpz_sc01946.1.g00040.1.sm.mkhc, Zpz_sc02083.1.g00050.1.sm.mk, Zpz_sc02089.1.g00040.1.am.mk, Zpz_sc02114.1.g00070.1.am.mk, Zpz_sc02243.1.g00040.1.am.mkhc, Zpz_sc02245.1.g00100.1.sm.mkhc, Zpz_sc02306.1.g00020.1.am.mk, Zpz_sc02337.1.g00060.1.am.mk, Zpz_sc02374.1.g00040.1.am.mk, Zpz_sc02413.1.g00050.1.am.mk, Zpz_sc02730.1.g00080.1.sm.mk, Zpz_sc02968.1.g00050.1.sm.mkhc, Zpz_sc03028.1.g00090.1.sm.mkhc, Zpz_sc03645.1.g00020.1.am.mk, Zpz_sc03711.1.g00040.1.am.mk, Zpz_sc03988.1.g00060.1.am.mkhc, Zpz_sc04050.1.g00070.1.am.mk, Zpz_sc04196.1.g00010.1.am.mk, Zpz_sc04418.1.g00020.1.sm.mkhc, Zpz_sc04509.1.g00030.1.am.mk,
Zpz_sc04527.1.g00010.1.am.mk, Zpz_sc04569.1.g00040.1.sm.mk, Zpz_sc04603.1.g00050.1.am.mk, Zpz_sc05089.1.g00010.1.sm.mkhc

Targets with a motif in a conserved element (113):
Zpz_sc01051.1.g00070.1.am.mk Zpz_sc00767.1.g00080.1.es.mkhc Zpz_sc01578.1.g00090.1.sm.mk Zpz_sc01022.1.g00180.1.am.mk Zpz_sc00483.1.g00260.1.am.mkhc Zpz_sc00046.1.g00580.1.sm.mkhc Zpz_sc01708.1.g00060.1.sm.mk Zpz_sc00496.1.g00220.1.sm.mkhc Zpz_sc02572.1.g00030.1.am.mk Zpz_sc00172.1.g00040.1.am.mk Zpz_sc01394.1.g00190.1.am.mk Zpz_sc00543.1.g00270.1.am.mk Zpz_sc00151.1.g00050.1.am.mk Zpz_sc00690.1.g00120.1.sm.mkhc Zpz_sc00986.1.g00080.1.sm.mk Zpz_sc00104.1.g00430.1.am.mk Zpz_sc00277.1.g00440.1.am.mk Zpz_sc00859.1.g00100.1.am.mk Zpz_sc00970.1.g00160.1.am.mkhc Zpz_sc01705.1.g00030.1.sm.mk Zpz_sc02988.1.g00030.1.am.mk Zpz_sc00294.1.g00220.1.am.mk Zpz_sc02814.1.g00050.1.am.mk Zpz_sc03466.1.g00040.1.am.mk Zpz_sc01278.1.g00140.1.sm.mk
Zpz_sc00588.1.g00310.1.am.mk Zpz_sc01453.1.g00060.1.sm.mkhc Zpz_sc04624.1.g00020.1.am.mkhc Zpz_sc00579.1.g00060.1.am.mk Zpz_sc00121.1.g00420.1.sm.mk Zpz_sc00459.1.g00090.1.sm.mkhc Zpz_sc00506.1.g00160.1.sm.mkhc Zpz_sc01680.1.g00120.1.am.mk Zpz_sc01774.1.g00060.1.sm.mkhc Zpz_sc01243.1.g00040.1.am.mk Zpz_sc03534.1.g00040.1.sm.mk Zpz_sc00532.1.g00430.1.am.mk Zpz_sc01324.1.g00090.1.am.mk Zpz_sc02520.1.g00040.1.am.mk Zpz_sc00456.1.g00050.1.am.mk Zpz_sc00244.1.g00180.1.am.mk Zpz_sc01346.1.g00120.1.am.mk Zpz_sc02395.1.g00130.1.sm.mk Zpz_sc00821.1.g00070.1.sm.mk Zpz_sc00186.1.g00220.1.am.mk Zpz_sc00049.1.g00100.1.sm.mkhc Zpz_sc01465.1.g00140.1.sm.mkhc Zpz_sc00852.1.g00100.1.am.mk Zpz_sc01220.1.g00080.1.am.mk Zpz_sc02970.1.g00010.1.am.mk
Zpz_sc01578.1.g00080.1.am.mk Zpz_sc00121.1.g00430.1.sm.mkhc Zpz_sc00928.1.g00030.1.am.mk Zpz_sc03536.1.g00040.1.sm.mk Zpz_sc03381.1.g00020.1.sm.mk Zpz_sc02060.1.g00070.1.am.mk Zpz_sc00459.1.g00010.1.am.mk Zpz_sc03737.1.g00030.1.am.mk Zpz_sc01978.1.g00010.1.am.mk Zpz_sc05368.1.g00010.1.sm.mk Zpz_sc00045.1.g00140.1.am.mk Zpz_sc01708.1.g00050.1.am.mk Zpz_sc02117.1.g00180.1.am.mk Zpz_sc00899.1.g00180.1.am.mk Zpz_sc00209.1.g00020.1.am.mk Zpz_sc00091.1.g00280.1.sm.mk Zpz_sc00046.1.g00220.1.sm.mk Zpz_sc00007.1.g00700.1.am.mk Zpz_sc01203.1.g00040.1.am.mk Zpz_sc01224.1.g00120.1.sm.mk Zpz_sc01280.1.g00070.1.am.mk Zpz_sc03358.1.g00030.1.am.mk Zpz_sc00797.1.g00070.1.es.mkhc Zpz_sc02914.1.g00050.1.am.mkhc Zpz_sc00532.1.g00420.1.am.mk
Zpz_sc02060.1.g00080.1.sm.mk Zpz_sc00982.1.g00160.1.sm.mkhc Zpz_sc02741.1.g00010.1.am.mk Zpz_sc04358.1.g00010.1.am.mk Zpz_sc01743.1.g00060.1.am.mkhc Zpz_sc02982.1.g00040.1.am.mk Zpz_sc03908.1.g00010.1.sm.mkhc Zpz_sc01827.1.g00160.1.am.mk Zpz_sc00091.1.g00270.1.sm.mkhc Zpz_sc00176.1.g00100.1.sm.mk Zpz_sc00385.1.g00170.1.am.mk Zpz_sc00051.1.g00100.1.sm.mk Zpz_sc00438.1.g00300.1.am.mk Zpz_sc00606.1.g00290.1.sm.mkhc Zpz_sc01026.1.g00200.1.sm.mk Zpz_sc00767.1.g00050.1.sm.mkhc Zpz_sc00530.1.g00040.1.am.mk Zpz_sc02106.1.g00050.1.am.mk Zpz_sc00829.1.g00060.1.sm.mk Zpz_sc02333.1.g00070.1.sm.mk Zpz_sc02565.1.g00020.1.sm.mk Zpz_sc01405.1.g00160.1.sm.mk Zpz_sc00627.1.g00270.1.am.mk Zpz_sc02028.1.g00100.1.sm.mkhc Zpz_sc01680.1.g00130.1.am.mk
Zpz_sc02701.1.g00010.1.am.mk Zpz_sc05010.1.g00010.1.sm.mkhc Zpz_sc00730.1.g00280.1.am.mkhc Zpz_sc00483.1.g00250.1.am.mk Zpz_sc04428.1.g00010.1.sm.mk Zpz_sc00097.1.g00810.1.am.mk Zpz_sc03461.1.g00020.1.am.mkhc Zpz_sc00948.1.g00050.1.sm.mkhc Zpz_sc01115.1.g00260.1.sm.mk Zpz_sc00426.1.g00040.1.sm.mkhc Zpz_sc01032.1.g00020.1.am.mk Zpz_sc01324.1.g00100.1.am.mk Zpz_sc00730.1.g00270.1.am.mk
